Photobacterium_phosphoreum_A38_bc82_testmultiplegenomes (TheMEMOLab/SalmonMicrobialGenomeAtlas_SMGA): Galactose metabolism
Organism: Photobacterium phosphoreum
8 reactions and 16 genes.
The model file names no subsystems; reactions are grouped by the subsystem or pathway that their identifiers have in BiGG, VMH, KEGG or MetaCyc, so a group may be only a fragment of its pathway.

1. UDP glucose 4 epimerase (R_rxn00214), EC 5.1.3.2
   UDPglucose <=> UDPgalactose  (cytosol)
   Genes: Photobacterium_phosphoreum_A38_bc82__testmultiplegenomes.RAST.CDS.3788 or Photobacterium_phosphoreum_A38_bc82__testmultiplegenomes.RAST.CDS.4174

2. UDP glucose alpha D galactose 1 phosphate uridylyltransferase (R_rxn00701), EC 2.7.7.12
   UDPglucose + Alpha-D-Galactose 1-phosphate <=> D-Glucose 1-phosphate + UDPgalactose  (cytosol)
   Genes: Photobacterium_phosphoreum_A38_bc82__testmultiplegenomes.RAST.CDS.430

3. ATP D galactose 1 phosphotransferase (R_rxn00808), EC 2.7.1.6
   ATP + D-Galactose => H+ + ADP + Alpha-D-Galactose 1-phosphate  (cytosol)
   Genes: Photobacterium_phosphoreum_A38_bc82__testmultiplegenomes.RAST.CDS.432 or Photobacterium_phosphoreum_A38_bc82__testmultiplegenomes.RAST.CDS.431

4. UTP alpha D galactose 1 phosphate uridylyltransferase (R_rxn00355), EC 2.7.7.10
   UTP + Alpha-D-Galactose 1-phosphate => Diphosphate + UDPgalactose  (cytosol)
   Genes: Photobacterium_phosphoreum_A38_bc82__testmultiplegenomes.RAST.CDS.430

5. ATP D tagatose 6 phosphate 1 phosphotransferase (R_rxn02314), EC 2.7.1.11, 2.7.1.144, 2.7.1.56
   ATP + D-Tagatose 6-phosphate <=> H+ + ADP + D-Tagatose 1,6-biphosphate  (cytosol)
   Genes: Photobacterium_phosphoreum_A38_bc82__testmultiplegenomes.RAST.CDS.2639 or Photobacterium_phosphoreum_A38_bc82__testmultiplegenomes.RAST.CDS.2638

6. D tagatose 1 6 bisphosphate D glyceraldehyde 3 phosphate lyase glycerone phosphate forming (R_rxn00787), EC 4.1.2.40
   D-Tagatose 1,6-biphosphate <=> Dihydroxyacetone phosphate + Glyceraldehyde 3-phosphate  (cytosol)
   Genes: (Photobacterium_phosphoreum_A38_bc82__testmultiplegenomes.RAST.CDS.3574 or Photobacterium_phosphoreum_A38_bc82__testmultiplegenomes.RAST.CDS.3573) or (Photobacterium_phosphoreum_A38_bc82__testmultiplegenomes.RAST.CDS.4807 or Photobacterium_phosphoreum_A38_bc82__testmultiplegenomes.RAST.CDS.4808)

7. N acetyl D galactosamine 6 phosphate amidohydrolase (R_rxn03504), EC 3.5.1.25
   H2O + N Acetyl D galactosamine 6 phosphate C8H16NO9P <=> Acetate + D Galactosamine 6 phosphate C6H14NO8P  (cytosol)
   Genes: Photobacterium_phosphoreum_A38_bc82__testmultiplegenomes.RAST.CDS.4317 or Photobacterium_phosphoreum_A38_bc82__testmultiplegenomes.RAST.CDS.4800

8. Protein Npai phosphohistidine sugar Npai phosphotransferase (R_rxn06934), EC 2.7.1.69
   nprsphis + Galactitol <=> Galactitol 1-phosphate + phis  (cytosol)
   Genes: (Photobacterium_phosphoreum_A38_bc82__testmultiplegenomes.RAST.CDS.3281 or Photobacterium_phosphoreum_A38_bc82__testmultiplegenomes.RAST.CDS.3452) or Photobacterium_phosphoreum_A38_bc82__testmultiplegenomes.RAST.CDS.4034